Lysine biosynthesis in Pluralibacter gergoviae FB2

Genome GCF_000757785.1 (Gammaproteobacteria); 10 of 12 orthologous groups present.

- MetL1, Aspartate kinase (COG0527; EC 2.7.2.4): LG71_RS04630 (WP_043081526.1, 810 aa), LG71_RS05310 (WP_043081640.1, 453 aa), LG71_RS24445 (WP_043086099.1, 820 aa)
  L-aspartate + ATP = 4-phospho-L-aspartate + ADP
- Asd, Aspartate-semialdehyde dehydrogenase (COG0136; EC 1.2.1.11): LG71_RS01550 (WP_043080953.1, 368 aa), LG71_RS11430 (WP_043082664.1, 337 aa)
  L-aspartate 4-semialdehyde + phosphate + NADP(+) = 4-phospho-L-aspartate + NADPH + H(+)
- DapA, 4-hydroxy-tetrahydrodipicolinate synthase (COG0329; EC 4.3.3.7): LG71_RS00040 (WP_043080681.1, 293 aa), LG71_RS02100 (WP_043081050.1, 309 aa), LG71_RS03835 (WP_043081359.1, 294 aa), LG71_RS10965 (WP_043082583.1, 292 aa), LG71_RS24860 (WP_043086215.1, 306 aa)
  L-aspartate 4-semialdehyde + pyruvate = (2S,4S)-4-hydroxy-2,3,4,5-tetrahydrodipicolinate + H2O + H(+)
- DapB, 4-hydroxy-tetrahydrodipicolinate reductase (COG0289; EC 1.17.1.8): LG71_RS24315 (WP_043086059.1, 273 aa)
  (1) (S)-2,3,4,5-tetrahydrodipicolinate + NAD(+) + H2O = (2S,4S)-4-hydroxy-2,3,4,5-tetrahydrodipicolinate + NADH + H(+). (2) (S)-2,3,4,5-tetrahydrodipicolinate + NADP(+) + H2O = (2S,4S)-4-hydroxy-2,3,4,5-tetrahydrodipicolinate + NADPH + H(+)
- DapD, Tetrahydrodipicolinate N-succinyltransferase (COG2171; EC 2.3.1.117): LG71_RS23710 (WP_043085923.1, 274 aa)
  (S)-2,3,4,5-tetrahydrodipicolinate + succinyl-CoA + H2O = (S)-2-succinylamino-6-oxoheptanedioate + CoA
- AbgB, N-acetyldiaminopimelate deacetylase (COG1473; EC 3.5.1.47): LG71_RS15745 (WP_043083766.1, 481 aa), LG71_RS15750 (WP_043083768.1, 433 aa), LG71_RS16600 (WP_043083999.1, 391 aa), LG71_RS17025 (WP_043084120.1, 381 aa), LG71_RS17725 (WP_043084307.1, 389 aa), LG71_RS23170 (WP_043085782.1, 392 aa)
  N-acetyl-(2S,6S)-2,6-diaminopimelate + H2O = (2S,6S)-2,6-diaminopimelate + acetate
- DapF, Diaminopimelate epimerase (COG0253; EC 5.1.1.7): LG71_RS04950 (WP_043081580.1, 274 aa)
  (2S,6S)-2,6-diaminopimelate = meso-2,6-diaminopimelate
- LysA, Diaminopimelate decarboxylase (COG0019; EC 4.1.1.20): LG71_RS08915 (WP_043082171.1, 420 aa)
  meso-2,6-diaminopimelate + H(+) = L-lysine + CO2
- ARO8, 2-aminoadipate aminotransferase (COG1167; EC 2.6.1.39): LG71_RS01695 (WP_043080980.1, 492 aa), LG71_RS09130 (WP_233509268.1, 390 aa), LG71_RS09765 (WP_043086440.1, 451 aa), LG71_RS16490 (WP_043083966.1, 444 aa), LG71_RS17210 (WP_043084160.1, 468 aa), LG71_RS21640 (WP_043085368.1, 486 aa), LG71_RS22485 (WP_043085586.1, 474 aa), LG71_RS25015 (WP_052097981.1, 488 aa)
  L-2-aminoadipate + 2-oxoglutarate = 2-oxoadipate + L-glutamate
- LysX, LysW-2-aminoadipate ligase (COG0189; EC 6.3.2.43): LG71_RS08445 (WP_043082081.1, 315 aa), LG71_RS19870 (WP_043084896.1, 300 aa)
  [amino-group carrier protein]-C-terminal-L-glutamate + L-2-aminoadipate + ATP = [amino-group carrier protein]-C-terminal-N-(1,4-dicarboxybutan-1-yl)-L-glutamine + ADP + phosphate + H(+)
Not found in this genome: Lys2b (COG3320), Saccharopine reductase (COG1748)
